CDP-diacylglycerol biosynthesis in Mycolicibacterium chitae

Class: Phospholipid metabolism. Proteins placed by automatic annotation (unreviewed entries).

Sub-pathway: CDP-diacylglycerol from sn-glycerol 3-phosphate
Step 3 of 3: phosphatidate cytidylyltransferase (EC 2.7.7.41). Genes: cdsA (NCTC10485_02994, A0A3S4RTU1)
  a 1,2-diacyl-sn-glycero-3-phosphate + CTP + H(+) = a CDP-1,2-diacyl-sn-glycerol + diphosphate [RHEA:16229]
